Vitamin B6 metabolism - Massilia endophytica
KEGG pathway meny00750
Organism: Massilia endophytica (Prokaryotes > Bacteria > Betaproteobacteria > Massilia)
The steps and any description are KEGG's general ones. This genome's genes are matched to them by orthology.
Class: Metabolism > Metabolism of cofactors and vitamins

Pyridoxal phosphate biosynthesis, erythrose-4P => pyridoxal-P (module M00124, partly present):
1) D-Erythrose 4-phosphate <=> 4-Phospho-D-erythronate. Reaction R01825. No gene is listed for this step.
2) 4-Phospho-D-erythronate <=> 2-Oxo-3-hydroxy-4-phosphobutanoate. Reaction R04210. No gene is listed for this step.
3) 2-Oxo-3-hydroxy-4-phosphobutanoate <=> O-Phospho-4-hydroxy-L-threonine. O-Phospho-4-hydroxy-L-threonine + 2-Oxoglutarate <=> 2-Oxo-3-hydroxy-4-phosphobutanoate + L-Glutamate (R05085, EC 2.6.1.52). Catalysed by phosphoserine aminotransferase: serC (LSQ66_03450).
4) O-Phospho-4-hydroxy-L-threonine => 2-Amino-3-oxo-4-phosphonooxybutyrate. O-Phospho-4-hydroxy-L-threonine + NAD+ <=> 2-Amino-3-oxo-4-phosphonooxybutyrate + NADH + H+ (R05681, EC 1.1.1.262). Catalysed by 4-hydroxythreonine-4-phosphate dehydrogenase: pdxA (LSQ66_19580).
5) 2-Amino-3-oxo-4-phosphonooxybutyrate => 3-Amino-2-oxopropyl phosphate. 2-Amino-3-oxo-4-phosphonooxybutyrate <=> 3-Amino-2-oxopropyl phosphate + CO2 (R07406, EC 1.1.1.262). Catalysed by 4-hydroxythreonine-4-phosphate dehydrogenase: pdxA.
6) 3-Amino-2-oxopropyl phosphate => Pyridoxine phosphate. 3-Amino-2-oxopropyl phosphate + 1-Deoxy-D-xylulose 5-phosphate <=> Pyridoxine phosphate + Orthophosphate + 2 H2O (R05838, EC 2.6.99.2). Catalysed by pyridoxine 5-phosphate synthase: pdxJ (LSQ66_12265).
7) Pyridoxine phosphate => Pyridoxal phosphate. Pyridoxine phosphate + Oxygen <=> Hydrogen peroxide + Pyridoxal phosphate (R00278, EC 1.4.3.5). Catalysed by pyridoxamine 5'-phosphate oxidase: pdxH (LSQ66_18730).

Further reactions:
* O-Phospho-4-hydroxy-L-threonine => 4-Hydroxy-L-threonine. O-Phospho-4-hydroxy-L-threonine + H2O <=> 4-Hydroxy-L-threonine + Orthophosphate (R05086, EC 4.2.3.1). Catalysed by threonine synthase: thrC (LSQ66_08585).
* Pyridoxine <=> Pyridoxal. Pyridoxine + Oxygen <=> Pyridoxal + Hydrogen peroxide (R01711, EC 1.4.3.5). Catalysed by pyridoxamine 5'-phosphate oxidase: pdxH.
* Pyridoxamine phosphate => Pyridoxal phosphate. Pyridoxamine phosphate + H2O + Oxygen <=> Pyridoxal phosphate + Ammonia + Hydrogen peroxide (R00277, EC 1.4.3.5). Catalysed by pyridoxamine 5'-phosphate oxidase: pdxH.
* Pyridoxamine <=> Pyridoxal. Pyridoxamine + H2O + Oxygen <=> Pyridoxal + Ammonia + Hydrogen peroxide (R01710, EC 1.4.3.5). Catalysed by pyridoxamine 5'-phosphate oxidase: pdxH.
